Histidine metabolism in Rhizobium larrymoorei ATCC 51759
Subsystem of EMBL GEMs Rhizobium larrymoorei ATCC 51759, a genome-scale metabolic model of Rhizobium larrymoorei ATCC 51759. It holds 16 reactions and 16 genes.
The model file names no subsystems; reactions are grouped by the subsystem or pathway that their identifiers have in BiGG, VMH, KEGG or MetaCyc, so a group may be only a fragment of its pathway.

reaction | equation | compartment | EC | gene rule | PMID
ALLTAHr: Allantoate amidinohydrolase  reversible | Allantoate + H2O ⇌ (-)-Ureidoglycolate + Urea | cytosol | 3.5.3.4 | - | -
PRPPS: Phosphoribosylpyrophosphate synthetase | ATP + Alpha-D-Ribose 5-phosphate ⇌ AMP + H+ + 5-Phospho-alpha-D-ribose 1-diphosphate | cytosol | 2.7.6.1 | WP_027674257.1 | -
ATPPRT: ATP phosphoribosyltransferase | ATP + 5-Phospho-alpha-D-ribose 1-diphosphate → Diphosphate + 1-(5-Phosphoribosyl)-ATP | cytosol | 2.4.2.17 | WP_027673885.1 | -
PRATPP: Phosphoribosyl-ATP pyrophosphatase | H2O + 1-(5-Phosphoribosyl)-ATP → H+ + Diphosphate + 1-(5-Phosphoribosyl)-AMP | cytosol | 3.6.1.31 | WP_027673451.1 | -
PRAMPC: Phosphoribosyl-AMP cyclohydrolase | H2O + 1-(5-Phosphoribosyl)-AMP → 1-(5-Phosphoribosyl)-5-[(5-phosphoribosylamino)methylideneamino]imidazole-4-carboxamide | cytosol | 3.5.4.19 | WP_027673270.1 or WP_027673451.1 | -
PRMICI: 1-(5-phosphoribosyl)-5-[(5-phosphoribosylamino)methylideneamino)imidazole-4-carboxamide isomerase | 1-(5-Phosphoribosyl)-5-[(5-phosphoribosylamino)methylideneamino]imidazole-4-carboxamide ⇌ 5-[(5-phospho-1-deoxyribulos-1-ylamino)methylideneamino]-1-(5-phosphoribosyl)imidazole-4-carboxamide | cytosol | 5.3.1.16 | WP_027673449.1 | -
IG3PS: Imidazole-glycerol-3-phosphate synthase | L-Glutamine + 5-[(5-phospho-1-deoxyribulos-1-ylamino)methylideneamino]-1-(5-phosphoribosyl)imidazole-4-carboxamide → 5-Amino-1-(5-Phospho-D-ribosyl)imidazole-4-carboxamide + D-erythro-1-(Imidazol-4-yl)glycerol 3-phosphate + L-Glutamate + H+ | cytosol | 4.1.3.- | WP_027673448.1 and WP_027673450.1 | -
IGPDH: Imidazoleglycerol-phosphate dehydratase | D-erythro-1-(Imidazol-4-yl)glycerol 3-phosphate → H2O + 3-(Imidazol-4-yl)-2-oxopropyl phosphate | cytosol | 4.2.1.19 | WP_027673446.1 | -
HSTPT: Histidinol-phosphate transaminase | L-Glutamate + 3-(Imidazol-4-yl)-2-oxopropyl phosphate → 2-Oxoglutarate + L-Histidinol phosphate | cytosol | 2.6.1.9 | WP_027675418.1 | -
HISTP: Histidinol-phosphatase | H2O + L-Histidinol phosphate → L-Histidinol + Phosphate | cytosol | 3.1.3.15 | WP_027675584.1 | -
HISTD: Histidinol dehydrogenase | H2O + L-Histidinol + 2 NAD+ → 3 H+ + L-Histidine + 2 NADH | cytosol | 1.1.1.23 | WP_027673806.1 | -
HISDr: Histidase r | L-Histidine → Ammonium + Urocanate | cytosol | 4.3.1.3 | WP_027674626.1 | -
URCN: Urocanase | H2O + Urocanate → 4-Imidazolone-5-propanoate | cytosol | 4.2.1.49 | WP_027674628.1 | -
IZPN: Imidazolonepropionase | H2O + 4-Imidazolone-5-propanoate → H+ + N-Formimidoyl-L-glutamate | cytosol | 3.5.2.7 | WP_051441208.1 | -
FORGLUIH | 2 H+ + H2O + N-Formimidoyl-L-glutamate → Ammonia + N-Formyl-L-glutamate | cytosol | 3.5.3.13 | WP_027674624.1 | -
NFORGLUAH: N-Formyl-L-glutamate amidohydrolase | H2O + N-Formyl-L-glutamate → Formate + L-Glutamate + 2 H+ | cytosol | 3.5.1.68 | WP_027674627.1 | -